UMP biosynthesis via salvage pathway in Bifidobacterium ramosum

Class: Pyrimidine metabolism. Proteins placed by automatic annotation (unreviewed entries).

Sub-pathway: UMP from uracil
Step 1 of 1: uracil phosphoribosyltransferase (EC 2.4.2.9). Genes: upp (DSM100688_0976, A0A6L4X0M4)
  UMP + diphosphate = 5-phospho-alpha-D-ribose 1-diphosphate + uracil [RHEA:13017]
